Organism: Esox lucius. Proteins placed by automatic annotation (unreviewed entries).

Sub-pathway: S-methyl-5-thio-alpha-D-ribose 1-phosphate from S-methyl-5'-thioadenosine (phosphorylase route)
Step 1 of 1: S-methyl-5'-thioadenosine phosphorylase (EC 2.4.2.28). Genes: MTAP (A0A3P8YNB7)
  S-methyl-5'-thioadenosine + phosphate = 5-(methylsulfanyl)-alpha-D-ribose 1-phosphate + adenine [RHEA:11852]

Sub-pathway: L-methionine from S-methyl-5-thio-alpha-D-ribose 1-phosphate
Step 2 of 6: methylthioribulose 1-phosphate dehydratase (EC 4.2.1.109). Genes: APIP (A0A3P8YZA6)
  5-(methylsulfanyl)-D-ribulose 1-phosphate = 5-methylsulfanyl-2,3-dioxopentyl phosphate + H2O [RHEA:15549]
Step 3 of 6: acireductone synthase (EC 3.1.3.77). Genes: ENOPH1 (A0A3P8ZFC3)
  5-methylsulfanyl-2,3-dioxopentyl phosphate + H2O = 1,2-dihydroxy-5-(methylsulfanyl)pent-1-en-3-one + phosphate [RHEA:21700]
Step 5 of 6: acireductone dioxygenase (Ni(2+)-requiring) (EC 1.13.11.53); acireductone dioxygenase (Fe(2+)-requiring) (EC 1.13.11.54). Genes: ADI1 (A0A3P8X8W3)
  1,2-dihydroxy-5-(methylsulfanyl)pent-1-en-3-one + O2 = 3-(methylsulfanyl)propanoate + CO + formate + 2 H(+) [RHEA:14161]
  1,2-dihydroxy-5-(methylsulfanyl)pent-1-en-3-one + O2 = 4-methylsulfanyl-2-oxobutanoate + formate + 2 H(+) [RHEA:24504]
Step 5 of 6: acireductone dioxygenase (Fe(2+)-requiring) (EC 1.13.11.54); acireductone dioxygenase (Ni(2+)-requiring) (EC 1.13.11.53). Genes: MTND (C1BW70)
  1,2-dihydroxy-5-(methylsulfanyl)pent-1-en-3-one + O2 = 4-methylsulfanyl-2-oxobutanoate + formate + 2 H(+) [RHEA:24504]
  1,2-dihydroxy-5-(methylsulfanyl)pent-1-en-3-one + O2 = 3-(methylsulfanyl)propanoate + CO + formate + 2 H(+) [RHEA:14161]

Pathway: L-methionine biosynthesis via salvage pathway (amino-acid biosynthesis) in Esox lucius.
